Organism: Tepidibacter formicigenes DSM 15518. Proteins placed by automatic annotation (unreviewed entries).

Member: tRNA-guanosine(34) preQ1 transglycosylase (EC 2.4.2.29). Genes: tgt (SAMN02744037_01078, A0A1M6MWD2)
  7-aminomethyl-7-carbaguanine + guanosine(34) in tRNA = 7-aminomethyl-7-carbaguanosine(34) in tRNA + guanine [RHEA:24104]
Member: S-adenosylmethionine:tRNA ribosyltransferase-isomerase (EC 2.4.99.17). Genes: queA (SAMN02744037_01080, A0A1M6MWC7)
  7-aminomethyl-7-carbaguanosine(34) in tRNA + S-adenosyl-L-methionine = epoxyqueuosine(34) in tRNA + adenine + L-methionine + 2 H(+) [RHEA:32155]

Pathway: tRNA-queuosine biosynthesis (trna modification) in Tepidibacter formicigenes DSM 15518.
